MapMan bin: Protein homeostasis > ubiquitin-proteasome system > ubiquitin-fold protein conjugation > HUB conjugation
Species: Elaeis guineensis
Database: MapMan bin assignment (PLAZA 5.0)
Identifier: 19.2.2.4
Parent bin: Protein homeostasis > ubiquitin-proteasome system > ubiquitin-fold protein conjugation
Child terms with annotated genes: Protein homeostasis > ubiquitin-proteasome system > ubiquitin-fold protein conjugation > HUB conjugation > ubiquitin-fold protein (HUB) (1)

Protein homeostasis > ubiquitin-proteasome system > ubiquitin-fold protein conjugation > HUB conjugation > ubiquitin-fold protein (HUB) (1):
- p5.00_sc00205_p0026
